Pentose and glucuronate interconversions in Staphylococcus croceilyticus
Subsystem of 319942.14 (emmamglass/ProbioticsAndWomensHealth), a genome-scale metabolic model of Staphylococcus croceilyticus. It holds 12 reactions and 12 genes.
The model file names no subsystems; reactions are grouped by the subsystem or pathway that their identifiers have in BiGG, VMH, KEGG or MetaCyc, so a group may be only a fragment of its pathway.
Identifiers like slg:SLGD_00479 are KEGG genes, often of other species, which seem to stand in for this genome's matching genes.

- 2,5-Dioxopentanoate + H2O + NADP <=> NADPH + 2-Oxoglutarate + 2 H+ in the cytosol. 2,5-dioxopentanoate:NADP+ 5-oxidoreductase (EC 1.2.1.26, 1.2.1.3), encoded by slg:SLGD_00479 or sha:SH0913 or shom:EGX58_08535.
- D-Mannonate => 2-keto-3-deoxygluconate + H2O in the cytosol. D-mannonate hydro-lyase (EC 4.2.1.8), encoded by sha:SH2647.
- NAD + 2-keto-3-deoxygluconate <=> 2,5-Diketo-3-deoxy-D-gluconate + NADH + H+ in the cytosol. 2-Dehydro-3-deoxy-D-gluconate:NAD+ 5-oxidoreductase (EC 1.1.1.125, 1.1.1.127), encoded by swa:A284_11480.
- alpha-D-Ribulose + ATP <=> ADP + H+ + D-Ribulose5-phosphate in the cytosol. ATP:D-ribulose 5-phosphotransferase (EC 2.7.1.16), encoded by lpl:lp_3556.
- L-Ribulose + ATP <=> L-ribulose-5-phosphate + ADP + H+ in the cytosol. ATP:L-ribulose 5-phosphotransferase (EC 2.7.1.16), encoded by lpl:lp_3556.
- Glucuronide + H2O <=> Alcohol + beta-D-Glucuronic acid in the cytosol. beta-D-glucuronoside glucuronosohydrolase (EC 3.2.1.31), encoded by sha:SH2645.
- beta-D-Glucuronic acid <=> D-Fructuronate in the cytosol. D-glucuronate aldose-ketose-isomerase (EC 5.3.1.12), encoded by swa:A284_11490.
- Xylitol + NAD <=> D-Lyxulose + NADH + H+ in the cytosol. 2,3-cis-polyol(DPN) dehydrogenase (C3-5) (EC 1.1.1.9), encoded by sha:SH0215.
- ATP + D-Lyxulose <=> ADP + H+ + D-Xylulose5-phosphate in the cytosol. Xylulokinase (EC 2.7.1.17), encoded by shh:ShL2_00432.
- UTP + Glucose-1-phosphate <=> PPi + UDP-glucose in the cytosol. GALU (EC 2.7.7.9), encoded by shom:EGX58_06425.
- L-Lyxulose + ATP <=> L-Xylulose 1-phosphate + ADP + H+ in the cytosol. Atp:L-Xylulose 1-Phosphotransferase (EC 2.7.1.5), encoded by slz:B5P37_04375.
- galacturonate <=> D-Tagaturonate in the cytosol. D-Galacturonate aldose-ketose-isomerase (EC 5.3.1.12), encoded by swa:A284_11490.